Protein modification > acetylation > NatA N-terminal acetylase complex
Secale cereale, MapMan bin assignment (PLAZA 5.0)

Identifier: 18.2.1
Parent bin: Protein modification > acetylation
Child terms with annotated genes: Protein modification > acetylation > NatA N-terminal acetylase complex > catalytic component NAA10 (4); Protein modification > acetylation > NatA N-terminal acetylase complex > auxiliary component NAA15 (2)

Protein modification > acetylation > NatA N-terminal acetylase complex > catalytic component NAA10 (4):
- GWHGASIY021951
- GWHGASIY022650
- GWHGASIY023023
- GWHGASIY011645

Protein modification > acetylation > NatA N-terminal acetylase complex > auxiliary component NAA15 (2):
GWHGASIY015188, GWHGASIY015189
